A KEGG organism pathway
Organism: Spodoptera litura (tobacco cutworm) (Eukaryotes > Animals > Insects > Lepidoptera)
Projected from a reference pathway through KEGG orthologs, so not all of it need apply to this organism.

[Reaction sequence 1 (genes listed for only part of it)]
Step 1: Heparan sulfate <=> (GlcA)2 (GlcN)1 (GlcNAc)1 (LIdoA)1 (S)4. Heparan sulfate + H2O <=> Heparan sulfate + G13034 (R07811, EC 3.2.1.166). Catalysed by heparanase: Hepa (111360717).
Step 2: (GlcA)2 (GlcN)1 (GlcNAc)1 (LIdoA)1 (S)4 => (GlcA)2 (GlcN)1 (GlcNAc)1 (LIdoA)1 (S)3. G13034 + H2O <=> G13035 + Sulfate (R07812, EC 3.1.6.13). Catalysed by iduronate 2-sulfatase: Ids (111363280).
Step 3: (GlcA)2 (GlcN)1 (GlcNAc)1 (LIdoA)1 (S)3 => (GlcA)2 (GlcN)1 (GlcNAc)1 (S)3. Reaction R07813. No gene is listed for this step.
Step 4: (GlcA)2 (GlcN)1 (GlcNAc)1 (S)3 => (GlcA)2 (GlcN)1 (GlcNAc)1 (S)2. G13036 + H2O <=> G13037 + Sulfate (R07814, EC 3.10.1.1). Catalysed by N-sulfoglucosamine sulfohydrolase: Sgsh (111362575).
Step 5: (GlcA)2 (GlcN)1 (GlcNAc)1 (S)2 => (GlcA)2 (GlcNAc)2 (S)2. Acetyl-CoA + G13037 <=> CoA + G13038 (R07815, EC 2.3.1.78). Catalysed by heparan-alpha-glucosaminide N-acetyltransferase: LOC111350979 (111350979), Hgsnat (111358472).
Step 6: (GlcA)2 (GlcNAc)2 (S)2 => (GlcA)2 (GlcNAc)1 (S)2. G13038 + H2O <=> G13039 + N-Acetyl-D-glucosamine (R07816, EC 3.2.1.50). Catalysed by alpha-N-acetylglucosaminidase: 111354331.
Step 7: (GlcA)2 (GlcNAc)1 (S)2 => (GlcA)2 (GlcNAc)1 (S)1. Reaction R07817. No gene is listed for this step.
Step 8: (GlcA)2 (GlcNAc)1 (S)1 => (GlcA)1 (GlcNAc)1 (S)1. G13040 + H2O <=> G09660 + D-Glucuronate (R07818, EC 3.2.1.31). Catalysed by beta-glucuronidase: 111347769.
Step 9: (GlcA)1 (GlcNAc)1 (S)1 => (GlcA)1 (GlcNAc)1. G09660 + H2O <=> G02632 + Sulfate (R07819, EC 3.1.6.14). Catalysed by N-acetylglucosamine-6-sulfatase: 111360153.

[Reaction sequence 2 (genes listed for only part of it)]
Step 1: Dermatan sulfate => (GalNAc)2 (GlcA)1 (LIdoA)1 (S)3. Reaction R07820. No gene is listed for this step.
Step 2: (GalNAc)2 (GlcA)1 (LIdoA)1 (S)3 => (GalNAc)2 (GlcA)1 (LIdoA)1 (S)2. G13041 + H2O <=> G13042 + Sulfate (R07821, EC 3.1.6.13). Catalysed by iduronate 2-sulfatase: Ids.
Step 3: (GalNAc)2 (GlcA)1 (LIdoA)1 (S)2 => (GalNAc)2 (GlcA)1 (S)2. Reaction R07822. No gene is listed for this step.
Step 4: (GalNAc)2 (GlcA)1 (S)2 => (GalNAc)2 (GlcA)1 (S)1. G12336 + H2O <=> G13043 + Sulfate (R07823, EC 3.1.6.12). Catalysed by arylsulfatase B: 111355560, 111355578, 111355604, 111355658.
Step 5: (GalNAc)2 (GlcA)1 (S)1 => DWA-2. G13043 + H2O <=> DWA-2 + N-Acetylgalactosamine (R07824, EC 3.2.1.35). Catalysed by hyaluronoglucosaminidase: 111364632.

[Reaction sequence 3 (genes listed for only part of it)]
Step 1: Keratan sulfate => (Gal)2 (GlcNAc)2 (S)3. Reaction R07805. No gene is listed for this step.
Step 2: (Gal)2 (GlcNAc)2 (S)3 => (Gal)2 (GlcNAc)2 (S)2. Reaction R07806. No gene is listed for this step.
Step 3: (Gal)2 (GlcNAc)2 (S)2 => (Gal)1 (GlcNAc)2 (S)2. Reaction R07807. No gene is listed for this step.
Step 4: (Gal)1 (GlcNAc)2 (S)2 => (Gal)1 (GlcNAc)2 (S)1. G13073 + H2O <=> G13074 + Sulfate (R07808, EC 3.1.6.14). Catalysed by N-acetylglucosamine-6-sulfatase: 111360153.
Step 5: (Gal)1 (GlcNAc)2 (S)1 => (Gal)1 (GlcNAc)1 (S)1. G13074 + H2O <=> G01391 + N-Acetyl-D-glucosamine (R07809, EC 3.2.1.52). Catalysed by hexosaminidase: Hexo1 (111348288), 111356591, 111356708, Hexo2 (111358913), 111364912.
Alternative to steps 4-5: (Gal)1 (GlcNAc)2 (S)2 => (Gal)1 (GlcNAc)1 (S)1. G13073 + H2O <=> G01391 + N-Acetyl-D-glucosamine 6-sulfate (R07810, EC 3.2.1.52). Catalysed by hexosaminidase: Hexo1, 111356591, 111356708, Hexo2, 111364912.

[Further reactions]
(GalNAc)2 (GlcA)1 (S)2 => DWA-2. G12336 + H2O <=> DWA-2 + N-Acetylgalactosamine 4-sulfate (R07825, EC 3.2.1.35). Catalysed by hyaluronoglucosaminidase: 111364632.
Hyaluronic acid => (GlcA)2 (GlcNAc)2. Hyaluronic acid + H2O <=> Hyaluronic acid + G00526 (R10905, EC 3.2.1.35). Catalysed by hyaluronoglucosaminidase: 111364632.
(GlcA)2 (GlcNAc)2 => (GlcA)1 (GlcNAc)2. G00526 + H2O <=> G00711 + D-Glucuronate (R10830, EC 3.2.1.31). Catalysed by beta-glucuronidase: 111347769.

[Other genes on the map]
111358595: arylsulfatase

Name of this pathway: Glycosaminoglycan degradation - Spodoptera litura (tobacco cutworm)
KEGG pathway sliu00531
Class: Metabolism > Glycan biosynthesis and metabolism
